Other types of O-glycan biosynthesis - Mycolicibacterium farcinogenes
KEGG pathway mfg00514
Organism: Mycolicibacterium farcinogenes (Prokaryotes > Bacteria > Actinomycetota > Mycolicibacterium)
Derived from the reference map by orthology, which does not show that the pathway is active here.
Class: Metabolism > Glycan biosynthesis and metabolism

Reactions
* Dolichyl phosphate D-mannose + [Protein]-L-serine <=> Dolichyl phosphate + G13027 (R07620, EC 2.4.1.109). Catalysed by dolichyl-phosphate-mannose-protein mannosyltransferase: K6L26_08060.
